Organism: Lupinus albus
Source: MapMan bin assignment (PLAZA 5.0)

Genes assigned to this bin (2):
- Lalb_Chr09g0330891
- Lalb_Chr05g0222211

MapMan bin: Protein translocation > nucleus > nucleocytoplasmic transport > nuclear pore complex (NPC) > inner ring > scaffold nucleoporin (NUP155)
Identifier: 23.5.1.1.2.3
Parent bin: Protein translocation > nucleus > nucleocytoplasmic transport > nuclear pore complex (NPC) > inner ring
